Siroheme biosynthesis in Sphingobium herbicidovorans NBRC 16415

Class: Porphyrin-containing compound metabolism. Proteins placed by automatic annotation (unreviewed entries).

Sub-pathway: sirohydrochlorin from precorrin-2
Step 1 of 1: precorrin-2 dehydrogenase (EC 1.3.1.76). Genes: BV98_001833 (A0A086PB61)
  precorrin-2 + NAD(+) = sirohydrochlorin + NADH + 2 H(+) [RHEA:15613]

Not placed at a step:
Other members. Genes: BV98_003033 (A0A086P738), BV98_001026 (A0A086PCZ8)
